O-Antigen nucleotide sugar biosynthesis - Erwinia tasmaniensis
KEGG pathway eta00541
Organism: Erwinia tasmaniensis (Prokaryotes > Bacteria > Enterobacteria > Erwinia)
The steps and any description are KEGG's general ones. This genome's genes are matched to them by orthology.
Class: Metabolism > Glycan biosynthesis and metabolism

The O-antigen is a repetitive glycan polymer with a repeat unit of two to six sugar residues, and comprises the outermost and immunogenic domain of the lipopolysaccharide (map00540). Most of the sugar residues are derived from nucleotide sugars and the genes for their biosynthesis seem to be well conserved among Gram-negative bacterial species. They include UDP-sugars synthesized from Glc-1P via UDP-Glc or from GlcNAc-1P via UDP-GlcNAc, GDP-sugars synthesized from Fru-6P via GDP-Man, and dTDP-sugars and CDP-sugars synthesized from Glc-1P via dTDP-Glc and CDP-Glc, respectively. CMP-sugars are also synthesized from UDP-GlcNAc. The O-antigen nucleotide sugar biosynthesis genes often form gene clusters with glycosyltransferase genes and other processing genes such as for translocation and polymerization.

Und-P-alpha-L-Ara4N biosynthesis, UDP-Glc => UDP-L-Ara4FN => Und-P-alpha-L-Ara4N (module M00761, complete in this genome)
Step 1: UDP-glucose => UDP-glucuronate. UDP-glucose + H2O + 2 NAD+ <=> UDP-glucuronate + 2 NADH + 2 H+ (R00286, EC 1.1.1.22). Catalysed by UDPglucose 6-dehydrogenase: ugd (ETA_15770).
Step 2: UDP-glucuronate => UDP-L-Ara4O. UDP-glucuronate + NAD+ <=> UDP-L-Ara4O + CO2 + NADH + H+ (R07658, EC 1.1.1.305). Catalysed by UDP-4-amino-4-deoxy-L-arabinose formyltransferase / UDP-glucuronic acid dehydrogenase (UDP-4-keto-hexauronic acid decarboxylating): arnA (ETA_23810).
Step 3: UDP-L-Ara4O => UDP-L-Ara4N. UDP-L-Ara4O + L-Glutamate <=> UDP-L-Ara4N + 2-Oxoglutarate (R07659, EC 2.6.1.87). Catalysed by UDP-4-amino-4-deoxy-L-arabinose-oxoglutarate aminotransferase: arnB (ETA_23830).
Step 4: UDP-L-Ara4N => UDP-L-Ara4FN. 10-Formyltetrahydrofolate + UDP-L-Ara4N <=> Tetrahydrofolate + UDP-L-Ara4FN (R07660, EC 2.1.2.13). Catalysed by UDP-4-amino-4-deoxy-L-arabinose formyltransferase / UDP-glucuronic acid dehydrogenase (UDP-4-keto-hexauronic acid decarboxylating): arnA.
Step 5: UDP-L-Ara4FN => Undecaprenyl phosphate alpha-L-Ara4FN. UDP-L-Ara4FN + di-trans,poly-cis-Undecaprenyl phosphate <=> Undecaprenyl phosphate alpha-L-Ara4FN + UDP (R07661, EC 2.4.2.53). Catalysed by undecaprenyl-phosphate 4-deoxy-4-formamido-L-arabinose transferase: arnC (ETA_23820).
Step 6: Undecaprenyl phosphate alpha-L-Ara4FN => Undecaprenyl phosphate alpha-L-Ara4N. Undecaprenyl phosphate alpha-L-Ara4FN + H2O <=> Undecaprenyl phosphate alpha-L-Ara4N + Formate (R07662, EC 3.5.1.-). Catalysed by undecaprenyl phosphate-alpha-L-ara4FN deformylase: ETA_23800.

ADP-LDmanHep biosynthesis, sedoheptulose-7P => ADP-LDmanHep (module M00064, complete in this genome)
Step 1: Sedoheptulose 7-phosphate <=> D-glycero-beta-D-manno-Heptose 7-phosphate (R05645, EC 5.3.1.28). Catalysed by D-sedoheptulose 7-phosphate isomerase: gmhA (ETA_26030).
Step 2: D-glycero-beta-D-manno-Heptose 7-phosphate => D-glycero-beta-D-manno-Heptose 1,7-bisphosphate. ATP + D-glycero-beta-D-manno-Heptose 7-phosphate <=> ADP + D-glycero-beta-D-manno-Heptose 1,7-bisphosphate (R05646, EC 2.7.1.167). Catalysed by D-beta-D-heptose 7-phosphate kinase / D-beta-D-heptose 1-phosphate adenosyltransferase: hldE (ETA_04260).
Step 3: D-glycero-beta-D-manno-Heptose 1,7-bisphosphate => D-glycero-beta-D-manno-Heptose 1-phosphate. D-glycero-beta-D-manno-Heptose 1,7-bisphosphate + H2O <=> D-glycero-beta-D-manno-Heptose 1-phosphate + Orthophosphate (R05647, EC 3.1.3.82). Catalysed by D-glycero-D-manno-heptose 1,7-bisphosphate phosphatase: hisB (ETA_09210).
Step 4: D-glycero-beta-D-manno-Heptose 1-phosphate => ADP-D-glycero-beta-D-manno-heptose. ATP + D-glycero-beta-D-manno-Heptose 1-phosphate <=> Diphosphate + ADP-D-glycero-beta-D-manno-heptose (R05644, EC 2.7.7.70). Catalysed by D-beta-D-heptose 7-phosphate kinase / D-beta-D-heptose 1-phosphate adenosyltransferase: hldE.
Step 5: ADP-D-glycero-beta-D-manno-heptose <=> ADP-L-glycero-beta-D-manno-heptose (R05176, EC 5.1.3.20). Catalysed by ADP-L-glycero-D-manno-heptose 6-epimerase: waaD (ETA_00850).

CMP-KDO biosynthesis, ribulose-5P => CMP-KDO (module M00063, complete in this genome)
Step 1: D-Ribulose 5-phosphate <=> D-Arabinose 5-phosphate. D-Arabinose 5-phosphate <=> D-Ribulose 5-phosphate (R01530, EC 5.3.1.13). Catalysed by arabinose-5-phosphate isomerase: yrbH (ETA_03200).
Step 2: D-Arabinose 5-phosphate => 3-Deoxy-D-manno-octulosonate 8-phosphate. 3-Deoxy-D-manno-octulosonate 8-phosphate + Orthophosphate <=> Phosphoenolpyruvate + D-Arabinose 5-phosphate + H2O (R03254, EC 2.5.1.55). Catalysed by 2-dehydro-3-deoxyphosphooctonate aldolase (KDO 8-P synthase): kdsA (ETA_18750).
Step 3: 3-Deoxy-D-manno-octulosonate 8-phosphate => 3-Deoxy-D-manno-octulosonate. 3-Deoxy-D-manno-octulosonate 8-phosphate + H2O <=> 3-Deoxy-D-manno-octulosonate + Orthophosphate (R03350, EC 3.1.3.45). Catalysed by 3-deoxy-D-manno-octulosonate 8-phosphate phosphatase (KDO 8-P phosphatase): kdsC (ETA_03190).
Step 4: 3-Deoxy-D-manno-octulosonate => CMP-3-deoxy-D-manno-octulosonate. CTP + 3-Deoxy-D-manno-octulosonate <=> Diphosphate + CMP-3-deoxy-D-manno-octulosonate (R03351, EC 2.7.7.38). Catalysed by 3-deoxy-manno-octulosonate cytidylyltransferase (CMP-KDO synthetase): kdsB (ETA_21360).

dTDP-D-Fuc4NAc biosynthesis, Glc-1P => dTDP-D-Fuc4NAc (module M01025, complete in this genome)
Step 1: D-Glucose 1-phosphate => dTDP-glucose. dTTP + D-Glucose 1-phosphate <=> Diphosphate + dTDP-glucose (R02328, EC 2.7.7.24). Catalysed by glucose-1-phosphate thymidylyltransferase: rmlA (ETA_02020), rffH (ETA_13360).
Step 2: dTDP-glucose => dTDP-4-oxo-6-deoxy-D-glucose. dTDP-glucose <=> dTDP-4-oxo-6-deoxy-D-glucose + H2O (R06513, EC 4.2.1.46). Catalysed by dTDP-glucose 4,6-dehydratase: rmlB (ETA_02010), rffG (ETA_13350).
Step 3: dTDP-4-oxo-6-deoxy-D-glucose => dTDP-4-amino-4,6-dideoxy-D-galactose. dTDP-4-amino-4,6-dideoxy-D-galactose + 2-Oxoglutarate <=> dTDP-4-oxo-6-deoxy-D-glucose + L-Glutamate (R04438, EC 2.6.1.59). Catalysed by dTDP-4-amino-4,6-dideoxygalactose transaminase: wecE (ETA_02040).
Step 4: dTDP-4-amino-4,6-dideoxy-D-galactose => dTDP-4-acetamido-4,6-dideoxy-alpha-D-galactose. Acetyl-CoA + dTDP-4-amino-4,6-dideoxy-D-galactose <=> CoA + dTDP-4-acetamido-4,6-dideoxy-alpha-D-galactose (R10142, EC 2.3.1.210). Catalysed by dTDP-4-amino-4,6-dideoxy-D-galactose acyltransferase: wecD (ETA_02030).

UDP-ManNAcA biosynthesis, UDP-GlcNAc => UDP-ManNAcA (module M01014, complete in this genome)
Step 1: UDP-N-acetyl-alpha-D-glucosamine <=> UDP-N-acetyl-D-mannosamine (R00420, EC 5.1.3.14). Catalysed by UDP-N-acetylglucosamine 2-epimerase (non-hydrolysing): wecB (ETA_01990).
Step 2: UDP-N-acetyl-D-mannosamine => UDP-N-acetyl-D-mannosaminouronate. UDP-N-acetyl-D-mannosamine + 2 NAD+ + H2O <=> UDP-N-acetyl-D-mannosaminouronate + 2 NADH + 2 H+ (R03317, EC 1.1.1.336). Catalysed by UDP-N-acetyl-D-mannosaminuronic acid dehydrogenase: wecC (ETA_02000).

GDP-DDmanHep biosynthesis, sedoheptulose-7P => GDP-DDmanHep (module M01028, partly present)
Step 1: Sedoheptulose 7-phosphate <=> D-glycero-alpha-D-manno-Heptose 7-phosphate (R09769, EC 5.3.1.28). Catalysed by D-sedoheptulose 7-phosphate isomerase: gmhA.
Step 2: D-glycero-alpha-D-manno-Heptose 7-phosphate => D-glycero-alpha-D-manno-Heptose 1,7-bisphosphate. Reaction R09770. No gene is listed for this step.
Step 3: D-glycero-alpha-D-manno-Heptose 1,7-bisphosphate => D-glycero-alpha-D-manno-Heptose 1-phosphate. D-glycero-alpha-D-manno-Heptose 1,7-bisphosphate + H2O <=> D-glycero-alpha-D-manno-Heptose 1-phosphate + Orthophosphate (R09771, EC 3.1.3.83). Catalysed by D-glycero-D-manno-heptose 1,7-bisphosphate phosphatase: hisB.
Step 4: D-glycero-alpha-D-manno-Heptose 1-phosphate => GDP-D-glycero-alpha-D-manno-heptose. Reaction R09772. No gene is listed for this step.

Further reactions
  D-Glucose 1-phosphate <=> UDP-glucose. UTP + D-Glucose 1-phosphate <=> Diphosphate + UDP-glucose (R00289, EC 2.7.7.9). Catalysed by UTP--glucose-1-phosphate uridylyltransferase: galF (ETA_13330), galU (ETA_15760).
  N-Acetyl-alpha-D-glucosamine 1-phosphate => UDP-N-acetyl-alpha-D-glucosamine. UTP + N-Acetyl-alpha-D-glucosamine 1-phosphate <=> Diphosphate + UDP-N-acetyl-alpha-D-glucosamine (R00416, EC 2.7.7.23). Catalysed by bifunctional UDP-N-acetylglucosamine pyrophosphorylase / glucosamine-1-phosphate N-acetyltransferase: glmU (ETA_34730).

Compounds on the reference map, across all species
UDP-glucose; UDP-N-acetyl-alpha-D-glucosamine; UDP-alpha-D-galactose; D-Fructose 6-phosphate; GDP-mannose; D-Glucose 1-phosphate; CMP-N-acetylneuraminate; UDP-glucuronate; UDP-N-acetyl-D-galactosamine; N-Acetylneuraminate; D-Mannose 6-phosphate; GDP-L-fucose; CDP-glucose; UDP-D-galacturonate; D-Mannose 1-phosphate; N-Acetyl-D-mannosamine; dTDP-4-dehydro-beta-L-rhamnose; dTDP-glucose; UDP-N-acetyl-D-mannosamine; CDP-4-dehydro-6-deoxy-D-glucose; GDP-4-dehydro-6-deoxy-D-mannose; CDP-abequose; UDP-L-iduronate; GDP-6-deoxy-D-talose; GDP-6-deoxy-D-mannose; dTDP-6-deoxy-beta-L-talose; dTDP-L-rhamnose; CDP-3,6-dideoxy-D-glucose; CDP-3,6-dideoxy-D-mannose; UDP-alpha-D-galactofuranose; dTDP-4-amino-4,6-dideoxy-D-glucose; CDP-4-dehydro-3,6-dideoxy-D-glucose; dTDP-4-amino-4,6-dideoxy-D-galactose; N-Acetyl-alpha-D-glucosamine 1-phosphate; UDP-N-acetyl-2-amino-2-deoxy-D-glucuronate; UDP-2-acetamido-4-dehydro-2,6-dideoxyglucose; UDP-2-acetamido-4-amino-2,4,6-trideoxy-alpha-D-glucose; dTDP-4-acetamido-4,6-dideoxy-D-glucose; UDP-N-acetyl-D-mannosaminouronate; dTDP-D-fucose; dTDP-4-oxo-6-deoxy-D-glucose; dTDP-3-oxo-6-deoxy-D-glucose; dTDP-3-amino-3,6-dideoxy-D-glucose; UDP-N-acetyl-D-galactosaminuronic acid; CDP-4-dehydro-3,6-dideoxy-D-glucose epimer; CDP-ascarylose; UDP-2,3-diacetamido-2,3-dideoxy-alpha-D-glucuronate; UDP-2,3-diacetamido-2,3-dideoxy-alpha-D-mannuronate; UDP-2-acetamido-2,6-dideoxy-beta-L-arabino-hexos-4-ulose; dTDP-3-amino-3,6-dideoxy-alpha-D-galactopyranose; dTDP-3-dehydro-6-deoxy-alpha-D-galactopyranose; UDP-4-amino-4,6-dideoxy-N-acetyl-beta-L-altrosamine; UDP-2,4-bis(acetamido)-2,4,6-trideoxy-beta-L-altropyranose; 2,4-Bis(acetamido)-2,4,6-trideoxy-beta-L-altropyranose; Pseudaminic acid; CMP-pseudaminic acid; dTDP-3-acetamido-3,6-dideoxy-alpha-D-galactopyranose; UDP-2-acetamido-3-amino-2,3-dideoxy-alpha-D-glucuronate; UDP-2-acetamido-2-deoxy-alpha-D-ribo-hex-3-uluronate; dTDP-4-acetamido-4,6-dideoxy-alpha-D-galactose; GDP-4-dehydro-3,6-dideoxy-alpha-D-mannose; GDP-beta-L-colitose; GDP-4-amino-4,6-dideoxy-alpha-D-mannose; GDP-4-acetamido-4,6-dideoxy-alpha-D-mannose; dTDP-alpha-D-fucofuranose; UDP-2-acetamido-2,6-dideoxy-beta-L-talose; UDP-2-acetamido-2,6-dideoxy-beta-L-lyxo-4-hexulose; UDP-N-acetyl-beta-L-fucosamine; UDP-2-acetamido-2-deoxy-alpha-D-galacturonamide; UDP-2,3-dideoxy-2-acetamido-3-acetamidino-alpha-D-mannuronic acid; UDP-2-acetamido-4-(D-alanylamino)-2,4,6-trideoxy-alpha-D-glucopyranose; UDP-2-acetamido-4-(D-alanylamino)-2,4,6-trideoxy-alpha-D-mannopyranose; 2-Acetamido-4-(D-alanylamino)-2,4,6-trideoxy-D-mannopyranose; 5-N-Acetyl-7-N-(D-alanyl)-legionaminic acid; CMP-5-N-acetyl-7-N-(D-alanyl)-legionaminic acid; UDP-2,4-diacetamido-2,4,6-trideoxy-beta-L-idose; UDP-2,4-diacetamido-2,4,6-trideoxy-beta-L-gulose; 2,4-Diacetamido-2,4,6-trideoxy-beta-L-gulose; 5,7-Diacetamido-3,5,7,9-tetradeoxy-L-glycero-D-galacto-non-2-ulosonic acid; CMP-5,7-diacetamido-3,5,7,9-tetradeoxy-L-glycero-D-galacto-non-2-ulosonic acid; dTDP-3-acetamido-3,6-dideoxy-alpha-D-glucose; UDP-2-acetamido-2,6-dideoxy-beta-L-mannose; UDP-2-acetamido-2,6-dideoxy-beta-L-glucose; UDP-2-acetamido-2,6-dideoxy-alpha-D-galactose; UDP-2-acetamido-2,6-dideoxy-alpha-D-glucose; UDP-2,6-dideoxy-2-acetamidino-beta-L-galactose; UDP-4-amino-4,6-dideoxy-N-acetyl-beta-L-idosamine; GDP-N-formyl-alpha-D-perosamine; UDP-2-acetamido-4-amino-2,4,6-trideoxy-D-galactose; UDP-2-acetamido-2-deoxy-L-altruronic acid

Modules complete in this genome
  CMP-KDO biosynthesis, ribulose-5P => CMP-KDO (M00063)
  ADP-LDmanHep biosynthesis, sedoheptulose-7P => ADP-LDmanHep (M00064)
  Und-P-alpha-L-Ara4N biosynthesis, UDP-Glc => UDP-L-Ara4FN => Und-P-alpha-L-Ara4N (M00761)
  UDP-ManNAcA biosynthesis, UDP-GlcNAc => UDP-ManNAcA (M01014)
  dTDP-D-Fuc4NAc biosynthesis, Glc-1P => dTDP-D-Fuc4NAc (M01025)

Related pathways
  Amino sugar and nucleotide sugar metabolism
